A KEGG organism pathway
Organism: Fulvivirga ulvae (Prokaryotes > Bacteria > Bacteroidota > Fulvivirga)
Derived from the reference map by orthology, which does not show that the pathway is active here.

## Reaction sequence 1
(1) D-Glucose 1-phosphate => dTDP-glucose. dTTP + D-Glucose 1-phosphate <=> Diphosphate + dTDP-glucose (R02328, EC 2.7.7.24). Catalysed by glucose-1-phosphate thymidylyltransferase: LVD17_05705, rfbA (LVD17_10825).
(2) dTDP-glucose => dTDP-4-oxo-6-deoxy-D-glucose. dTDP-glucose <=> dTDP-4-oxo-6-deoxy-D-glucose + H2O (R06513, EC 4.2.1.46). Catalysed by dTDP-glucose 4,6-dehydratase: LVD17_07880, rfbB (LVD17_10820).
(3) dTDP-4-oxo-6-deoxy-D-glucose <=> dTDP-4-dehydro-beta-L-rhamnose (R06514, EC 5.1.3.13). Catalysed by dTDP-4-dehydrorhamnose 3,5-epimerase: rfbC (LVD17_14390).
(4) dTDP-4-dehydro-beta-L-rhamnose => dTDP-L-rhamnose. dTDP-L-rhamnose + NADP+ <=> dTDP-4-dehydro-beta-L-rhamnose + NADPH + H+ (R02777, EC 1.1.1.133). Catalysed by dTDP-4-dehydrorhamnose reductase: LVD17_04670.

## Further reactions
D-Glucose 1-phosphate <=> D-Glucose 6-phosphate (R08639, EC 5.4.2.2). Catalysed by phosphoglucomutase: LVD17_25295.
1D-myo-Inositol 3-phosphate => myo-Inositol. 1D-myo-Inositol 3-phosphate + H2O <=> myo-Inositol + Orthophosphate (R01187, EC 3.1.3.25). Catalysed by myo-inositol-1(or 4)-monophosphatase: LVD17_06505.
D-Glucose => D-Glucose 6-phosphate. ATP + D-Glucose <=> ADP + D-Glucose 6-phosphate (R00299, EC 2.7.1.2). Catalysed by glucokinase: LVD17_02490, LVD17_13020, LVD17_25180.

## Compounds on the reference map, across all species
D-Glucose; D-Glucose 6-phosphate; D-Glucose 1-phosphate; myo-Inositol; Streptomycin; dTDP-4-dehydro-beta-L-rhamnose; 2,4,6/3,5-Pentahydroxycyclohexanone; dTDP-glucose; Streptidine 6-phosphate; Streptomycin 6-phosphate; 1-Amino-1-deoxy-scyllo-inositol; Dihydrostreptomycin 6-phosphate; 1-Amino-1-deoxy-scyllo-inositol 4-phosphate; 1-Guanidino-1-deoxy-scyllo-inositol 4-phosphate; 1D-1-Guanidino-3-amino-1,3-dideoxy-scyllo-inositol; dTDP-L-rhamnose; dTDP-L-dihydrostreptose; 1D-myo-Inositol 3-phosphate; 1-Guanidino-1-deoxy-scyllo-inositol; 1D-1-Guanidino-1-deoxy-3-dehydro-scyllo-inositol; O-(1->4)-alpha-L-Dihydrostreptosyl-streptidine 6-phosphate; NDP-N-methyl-L-glucosamine; N1-Amidinostreptamine 6-phosphate; dTDP-4-oxo-6-deoxy-D-glucose

The pathway described above: Streptomycin biosynthesis - Fulvivirga ulvae
KEGG pathway fua00521
Class: Metabolism > Biosynthesis of other secondary metabolites

Streptomycin is an aminocyclitol-aminoglycoside antibiotic produced by Streptomyces griseus. Streptomycin consists of aminocyclitol (streptidine), 6-deoxyhexose (streptose), and N-methyl-L-glucosamine moieties, which are formed by independent biosynthetic pathways. All of the moieties are derived from D-glucose. The streptidine moiety is synthesized via myo-inositol, which is then oxidized at C-1 and transaminated to give scyllo-inosamine. After phosphorylation, the compound is transamidinated by arginine. The same procedure is repeated at the C-3 position. The streptose moiety is made from D-glucose via a dTDP-glucose pathway. The exact biosynthetic route for the N-methyl-L-glucosamine moiety is unknown, though the biosynthetic gene cluster have been proposed.

## Modules complete in this genome
dTDP-L-Rha biosynthesis, Glc-1P => dTDP-L-Rha (M00793)

## Related pathways
Polyketide sugar unit biosynthesis
